# Protein biosynthesis > ribosome biogenesis > small ribosomal subunit (SSU) > SSU proteome > component uS15

Organism: Oryza sativa Japonica Group
Source: MapMan bin assignment (MapMan store resource 541)

Genes assigned to this bin (3):
- LOC4343679 (small ribosomal subunit protein uS15y-like)
- LOC4344523 (40S ribosomal protein S13-1)
- LOC4344524 (40S ribosomal protein S13-2-like)

Identifier: 17.1.3.1.20
Parent bin: Protein biosynthesis > ribosome biogenesis > small ribosomal subunit (SSU) > SSU proteome
